Pathway: Protein processing in endoplasmic reticulum - Streptomyces hundungensis
KEGG pathway shun04141
Organism: Streptomyces hundungensis (Prokaryotes > Bacteria > Actinomycetota > Streptomyces)
Projected from a reference pathway through KEGG orthologs, so not all of it need apply to this organism.
Class: Genetic Information Processing > Folding, sorting and degradation

Genes
* htpG (DWB77_07247): Chaperone protein HtpG [K04079]
* DWB77_00823: 18 kDa heat shock protein [K13993]
* DWB77_00975: 18 kDa heat shock protein [K13993]
